LPS lipid A biosynthesis in Arsenicitalea aurantiaca

Class: Bacterial outer membrane biogenesis. Proteins placed by automatic annotation (unreviewed entries).

Member: UDP-N-acetylglucosamine diphosphorylase (EC 2.7.7.23); glucosamine-1-phosphate N-acetyltransferase (EC 2.3.1.157). Genes: glmU (EMQ25_06850, A0A433XFL8)
  N-acetyl-alpha-D-glucosamine 1-phosphate + UTP + H(+) = UDP-N-acetyl-alpha-D-glucosamine + diphosphate [RHEA:13509]
  alpha-D-glucosamine 1-phosphate + acetyl-CoA = N-acetyl-alpha-D-glucosamine 1-phosphate + CoA + H(+) [RHEA:13725]
Member: UDP-3-O-(3-hydroxymyristoyl)glucosamine N-acyltransferase (EC 2.3.1.191). Genes: lpxD (EMQ25_06175, A0A433XFK5)
  a UDP-3-O-[(3R)-3-hydroxyacyl]-alpha-D-glucosamine + a (3R)-hydroxyacyl-[ACP] = a UDP-2-N,3-O-bis[(3R)-3-hydroxyacyl]-alpha-D-glucosamine + holo-[ACP] + H(+) [RHEA:53836]
